Organism: Saliterribacillus persicus. Proteins placed by automatic annotation (unreviewed entries).

Member: molybdopterin molybdotransferase (EC 2.10.1.1). Genes: DFR57_10852 (A0A368XIF2)
  adenylyl-molybdopterin + molybdate = Mo-molybdopterin + AMP + H(+) [RHEA:35047]
Member: GTP 3',8-cyclase (EC 4.1.99.22). Genes: moaA (DFR57_10854, A0A368XIW2)
  GTP + AH2 + S-adenosyl-L-methionine = (8S)-3',8-cyclo-7,8-dihydroguanosine 5'-triphosphate + 5'-deoxyadenosine + L-methionine + A + H(+) [RHEA:49576]
Member: cyclic pyranopterin monophosphate synthase (EC 4.6.1.17). Genes: moaC (DFR57_11017, A0A368XCW1)
  (8S)-3',8-cyclo-7,8-dihydroguanosine 5'-triphosphate = cyclic pyranopterin phosphate + diphosphate [RHEA:49580]
Other members. Genes: DFR57_11019 (A0A368XD89), DFR57_10850 (A0A368XLP2)

Pathway: molybdopterin biosynthesis (cofactor biosynthesis) in Saliterribacillus persicus.
